# External stimuli response > salinity > SOS (Salt Overly Sensitive) signalling pathway

Organism: Helianthus annuus
Source: MapMan bin assignment (PLAZA 5.0)

External stimuli response > salinity > SOS (Salt Overly Sensitive) signalling pathway > SOS3-SOS2 signalling (4):
HanXRQChr13g0392611, HanXRQChr13g0410731, HanXRQChr05g0139941, HanXRQChr06g0180471

External stimuli response > salinity > SOS (Salt Overly Sensitive) signalling pathway > sodium:proton antiporter (SOS1) (2):
- HanXRQChr12g0381631
- HanXRQChr15g0469331

External stimuli response > salinity > SOS (Salt Overly Sensitive) signalling pathway > regulatory factor (SOS5) (2):
HanXRQChr05g0134901, HanXRQChr11g0350861

Identifier: 26.6.1
Parent bin: External stimuli response > salinity
Child terms with annotated genes: External stimuli response > salinity > SOS (Salt Overly Sensitive) signalling pathway > SOS3-SOS2 signalling (4); External stimuli response > salinity > SOS (Salt Overly Sensitive) signalling pathway > sodium:proton antiporter (SOS1) (2); External stimuli response > salinity > SOS (Salt Overly Sensitive) signalling pathway > regulatory factor (SOS5) (2)
